# Photosynthesis - antenna proteins - Wolffia australiana
KEGG pathway wau00196
Organism: Wolffia australiana (Eukaryotes > Plants > Monocots > Alismatales)
The steps and any description are KEGG's general ones. This genome's genes are matched to them by orthology.
Only part of this genome's gene assignments is listed here.
Class: Metabolism > Energy metabolism

The chlorophyll-binding subunits of photosystems I and II are internal antenna light-harvesting proteins of oxygenic photosynthesis. The antenna proteins that exist in phycobilisomes in cyanobacteria and light-harvesting chlorophyll protein complexes in green plants act as peripheral antenna systems, enabling more efficient absorption of light energy.

Genes:
- LHCA2 (144705203): light-harvesting complex I chlorophyll a/b binding protein 2 [K08908]
- LHCA3 (144704559): light-harvesting complex I chlorophyll a/b binding protein 3 [K08909]
- LOC144707040 (144707040): light-harvesting complex II chlorophyll a/b binding protein 2 [K08913]
- LHCB3 (144700896): light-harvesting complex II chlorophyll a/b binding protein 3 [K08914]
- LHCB6 (144705017): light-harvesting complex II chlorophyll a/b binding protein 6 [K08917]
